# Cytoskeleton in muscle cells - Plasmodium adleri
KEGG pathway plag04820
Organism: Plasmodium adleri (Eukaryotes > Protists > Alveolates > Apicomplexans)
Genes are placed on KEGG's reference pathway by orthology. The organism may not use every step.
Class: Cellular Processes > Cell motility

Genes
- PADL01_1328400 (39743530): AMP deaminase [K01490; EC 3.5.4.6]
- PADL01_1014300 (39742022): enolase 1/2/3 [K01689; EC 4.2.1.11]
- PADL01_1246400 (39743173): actin beta/gamma 1 [K05692]
- PADL01_0527600 (39740591): F-actin-capping protein subunit alpha [K10364]
- PADL01_0516600 (39740481): F-actin-capping protein subunit beta [K10365]
